A KEGG organism pathway
Organism: Cordyceps militaris (Eukaryotes > Fungi > Ascomycetes > Sordariomycetes)
Genes are placed on KEGG's reference pathway by orthology. The organism may not use every step.

Reaction sequence 1 (genes listed for only part of it)
1) GTP => 2,5-Diamino-6-(5-phospho-D-ribosylamino)pyrimidin-4(3H)-one. GTP + 4 H2O <=> Formate + 2,5-Diamino-6-(5-phospho-D-ribosylamino)pyrimidin-4(3H)-one + 2 Orthophosphate (R00425, EC 3.5.4.25). Catalysed by GTP cyclohydrolase II: CCM_09652.
2) 2,5-Diamino-6-(5-phospho-D-ribosylamino)pyrimidin-4(3H)-one => 2,5-Diamino-6-(5-phospho-D-ribitylamino)pyrimidin-4(3H)-one. 2,5-Diamino-6-(5-phospho-D-ribosylamino)pyrimidin-4(3H)-one + NADH + H+ <=> 2,5-Diamino-6-(5-phospho-D-ribitylamino)pyrimidin-4(3H)-one + NAD+ (R09375, EC 1.1.1.302). Catalysed by 2,5-diamino-6-(ribosylamino)-4(3H)-pyrimidinone 5'-phosphate reductase: CCM_05336. Alternatively: 2,5-Diamino-6-(5-phospho-D-ribosylamino)pyrimidin-4(3H)-one + NADPH + H+ <=> 2,5-Diamino-6-(5-phospho-D-ribitylamino)pyrimidin-4(3H)-one + NADP+ (R09376, EC 1.1.1.302). Catalysed by 2,5-diamino-6-(ribosylamino)-4(3H)-pyrimidinone 5'-phosphate reductase: CCM_05336.
3) 2,5-Diamino-6-(5-phospho-D-ribitylamino)pyrimidin-4(3H)-one => 5-Amino-6-(5'-phospho-D-ribitylamino)uracil. Reaction R09377. No gene is listed for this step.
4) 5-Amino-6-(5'-phospho-D-ribitylamino)uracil => 5-Amino-6-(1-D-ribitylamino)uracil. Reaction R07280. No gene is listed for this step.
5) New starting compound: D-Ribulose 5-phosphate => L-3,4-Dihydroxybutan-2-one 4-phosphate. D-Ribulose 5-phosphate <=> L-3,4-Dihydroxybutan-2-one 4-phosphate + Formate (R07281, EC 4.1.99.12). Catalysed by 3,4-dihydroxy 2-butanone 4-phosphate synthase: CCM_04503.
6) 5-Amino-6-(1-D-ribitylamino)uracil + L-3,4-Dihydroxybutan-2-one 4-phosphate => 6,7-Dimethyl-8-(D-ribityl)lumazine. 5-Amino-6-(1-D-ribitylamino)uracil + L-3,4-Dihydroxybutan-2-one 4-phosphate <=> 6,7-Dimethyl-8-(D-ribityl)lumazine + 2 H2O + Orthophosphate (R04457, EC 2.5.1.78). Catalysed by 6,7-dimethyl-8-ribityllumazine synthase: CCM_06814.
7) 6,7-Dimethyl-8-(D-ribityl)lumazine => Riboflavin. 2 6,7-Dimethyl-8-(D-ribityl)lumazine <=> Riboflavin + 5-Amino-6-(1-D-ribitylamino)uracil (R00066, EC 2.5.1.9). Catalysed by riboflavin synthase: CCM_06886.
8) Riboflavin => FMN. ATP + Riboflavin <=> ADP + FMN (R00549, EC 2.7.1.26). Catalysed by riboflavin kinase: CCM_09383.
9) FMN => FAD. ATP + FMN <=> Diphosphate + FAD (R00161, EC 2.7.7.2). Catalysed by FAD synthetase: CCM_05212.

Further reactions
* FMN => Riboflavin. FMN + H2O <=> Riboflavin + Orthophosphate (R00548, EC 3.1.3.2). Catalysed by acid phosphatase: CCM_07556, CCM_07965; low molecular weight phosphotyrosine protein phosphatase: CCM_09635.
* Dimethylallyl diphosphate => Dimethylallyl phosphate. Dimethylallyl diphosphate + H2O <=> Dimethylallyl phosphate + Orthophosphate (R12896, EC 3.6.1.-). Catalysed by ADP-ribose diphosphatase: CCM_06624.

This pathway is Riboflavin metabolism - Cordyceps militaris.
KEGG pathway cmt00740
Class: Metabolism > Metabolism of cofactors and vitamins
